Tetrahydrofolate biosynthesis in Kouleothrix aurantiaca

Class: Cofactor biosynthesis. Proteins placed by automatic annotation (unreviewed entries).

Sub-pathway: 2-amino-4-hydroxy-6-hydroxymethyl-7,8-dihydropteridine diphosphate from 7,8-dihydroneopterin triphosphate
Step 4 of 4: 2-amino-4-hydroxy-6-hydroxymethyldihydropteridine diphosphokinase (EC 2.7.6.3). Genes: SE17_23885 (A0A0P9CZ90), SE17_38885 (A0A0P9D6N1)
  6-hydroxymethyl-7,8-dihydropterin + ATP = (7,8-dihydropterin-6-yl)methyl diphosphate + AMP + H(+) [RHEA:11412]
